Nitrogen metabolism in Mycobacterium engbaekii
Subsystem of 188915.3 (emmamglass/ProbioticsAndWomensHealth), a genome-scale metabolic model of Mycobacterium engbaekii. It holds 7 reactions and 21 genes.
The model file names no subsystems; reactions are grouped by the subsystem or pathway that their identifiers have in BiGG, VMH, KEGG or MetaCyc, so a group may be only a fragment of its pathway.
Gene identifiers with a prefix, such as mea:Mex_1p5191, appear to be sequence matches in KEGG and can belong to other species.

1. ethylnitronate:oxygen 2-oxidoreductase (nitrite-forming), EC 1.13.12.16
   Ethylnitronate + O2 + H+ + FMNH2 ⇌ Nitrite + H2O + FMN + Acetaldehyde  (cytosol)
   Genes: mea:Mex_1p5191 or mhib:MHIB_19810 or mhib:MHIB_18550 or keb:GXN75_05215 or reh:H16_B0658 or reh:H16_B0364 or tbh:Tbon_12450 or amij:EQM06_11510 or cak:Caul_5309

2. ammonium-hydroxide:NADP+ oxidoreductase, EC 1.7.1.4
   3 NADH + 4 H+ + Nitrite → NH4OH + H2O + 3 NAD  (cytosol)
   Genes: mhib:MHIB_32790 or mhib:MHIB_32800 or mhib:MHIB_28800

3. Nitrite Reductase (No-Forming), EC 1.7.2.1
   H+ + Nitrite + Cytochrome c2+ ⇌ NO + H2O + Cytochrome c3+  (cytosol)
   Genes: mhib:MHIB_08700

4. Nitric-Oxide:Oxidized Azurin Oxidoreductase, EC 1.7.2.1
   Oxidized azurin + H2O + NO ⇌ Reduced azurin + H+ + Nitrite  (cytosol)
   Genes: mhib:MHIB_08700

5. reduced ferredoxin:dinitrogen oxidoreductase (ATP-hydrolysing), EC 1.18.6.1
   N2 + 16 H2O + 16 ATP + 8 Reducedferredoxin ⇌ 16 ADP + 16 Phosphate + 2 NH3 + 6 H+ + 8 Oxidizedferredoxin + H2  (cytosol)
   Genes: mhw:ACT01_06160 or mja:MJ_0879 or mfs:MFS40622_1279

6. Cyanate Lyase, EC 4.2.1.104
   Cyanate + H+ + H2CO3 ⇌ CO2 + Carbamate  (cytosol)
   Genes: mhib:MHIB_01670

7. ATP:carbamate phosphotransferase, EC 2.7.2.2
   Carbamate + ATP ⇌ ADP + Carbamoylphosphate  (cytosol)
   Genes: mhib:MHIB_17630 or mhib:MHIB_17640 or fsy:FsymDg_3316 or haxi:HAALTHF_04080n